Methane metabolism - Paenibacillus algicola
KEGG pathway palo00680
Organism: Paenibacillus algicola (Prokaryotes > Bacteria > Bacilli > Paenibacillus)
Derived from the reference map by orthology, which does not show that the pathway is active here.
Class: Metabolism > Energy metabolism

Methane is metabolized principally by methanotrophs and methanogens in the global carbon cycle. Methanotrophs consume methane as the only source of carbon, while methanogens produce methane as a metabolic byproduct. Methylotrophs, which are microorganisms that can obtain energy for growth by oxidizing one-carbon compounds, such as methanol and methane, are situated between methanotrophs and methanogens. Methanogens can obtain energy for growth by converting a limited number of substrates to methane under anaerobic conditions. Three types of methanogenic pathways are known: CO2 to methane, methanol to methane, and acetate to methane. Methanogens use 2-mercaptoethanesulfonate (CoM; coenzyme M) as the terminal methyl carrier in methanogenesis and have four enzymes for CoM biosynthesis. Coenzyme B-Coenzyme M heterodisulfide reductase (Hdr), requiring for the final reaction steps of methanogenic pathway, is divided into two types: cytoplasmic HdrABC in most methanogens and membrane-bound HdrED in Methanosarcina species. In methanotrophs and methyltrophs methane is oxidized to form formaldehyde, which is at the diverging point for further oxidation to CO2 for energy source and assimilation for biosynthesis. There are three pathways that convert formaldehyde to C2 or C3 compounds: serine pathway, ribulose monophosphate pathway, and xylulose monophosphate pathway. The first two pathways are found in prokaryotes and the third is found in yeast. As a special case of methylotrophs, various amines can be used as carbon sources in trimethylamine metabolism.

Formaldehyde assimilation, ribulose monophosphate pathway (module M00345, complete in this genome):
1) D-Ribulose 5-phosphate + Formaldehyde <=> D-arabino-Hex-3-ulose 6-phosphate (R05338, EC 4.1.2.43). Catalysed by 3-hexulose-6-phosphate synthase: E6C60_2213.
2) D-arabino-Hex-3-ulose 6-phosphate <=> D-Fructose 6-phosphate (R05339, EC 5.3.1.27). Catalysed by 6-phospho-3-hexuloisomerase: E6C60_2212.
3) D-Fructose 6-phosphate => D-Fructose 1,6-bisphosphate. ATP + D-Fructose 6-phosphate <=> ADP + D-Fructose 1,6-bisphosphate (R00756, EC 2.7.1.11). Catalysed by 6-phosphofructokinase 1: E6C60_2776.
4) D-Fructose 1,6-bisphosphate <=> D-Glyceraldehyde 3-phosphate. D-Fructose 1,6-bisphosphate <=> Glycerone phosphate + D-Glyceraldehyde 3-phosphate (R01068, EC 4.1.2.13). Catalysed by fructose-bisphosphate aldolase, class II: E6C60_0126.

Serine biosynthesis, glycerate-3P => serine (module M00020, complete in this genome):
1) 3-Phospho-D-glycerate => 3-Phosphonooxypyruvate. 3-Phospho-D-glycerate + NAD+ <=> 3-Phosphonooxypyruvate + NADH + H+ (R01513, EC 1.1.1.95). Catalysed by D-3-phosphoglycerate dehydrogenase / 2-oxoglutarate reductase: E6C60_1814.
2) 3-Phosphonooxypyruvate => O-Phospho-L-serine. O-Phospho-L-serine + 2-Oxoglutarate <=> 3-Phosphonooxypyruvate + L-Glutamate (R04173, EC 2.6.1.52). Catalysed by phosphoserine aminotransferase: E6C60_3143.
3) O-Phospho-L-serine => L-Serine. O-Phospho-L-serine + H2O <=> L-Serine + Orthophosphate (R00582, EC 3.1.3.3). Catalysed by phosphoserine phosphatase: E6C60_2040.

Further reactions:
* Glycine => L-Serine. 5,10-Methylenetetrahydrofolate + Glycine + H2O <=> Tetrahydrofolate + L-Serine (R00945, EC 2.1.2.1). Catalysed by glycine hydroxymethyltransferase: E6C60_3912.
* 2-Phospho-D-glycerate <=> Phosphoenolpyruvate. 2-Phospho-D-glycerate <=> Phosphoenolpyruvate + H2O (R00658, EC 4.2.1.11). Catalysed by enolase 1/2/3: E6C60_0199.
* Phosphoenolpyruvate => Oxaloacetate. Orthophosphate + Oxaloacetate <=> H2O + Phosphoenolpyruvate + CO2 (R00345, EC 4.1.1.31). Catalysed by phosphoenolpyruvate carboxylase: E6C60_3691.
* Oxaloacetate => (S)-Malate. (S)-Malate + NAD+ <=> Oxaloacetate + NADH + H+ (R00342, EC 1.1.1.37). Catalysed by malate dehydrogenase: E6C60_2852.
* Acetate <=> Acetyl phosphate. ATP + Acetate <=> ADP + Acetyl phosphate (R00315, EC 2.7.2.1). Catalysed by acetate kinase: E6C60_1895.
* Acetate <=> Acetyl-CoA. ATP + Acetate + CoA <=> AMP + Diphosphate + Acetyl-CoA (R00235, EC 6.2.1.1). Catalysed by acetyl-CoA synthetase: E6C60_1618.
* (2R)-3-Sulfolactate => 3-Sulfopyruvate. (2R)-3-Sulfolactate + NAD+ <=> 3-Sulfopyruvate + NADH + H+ (R07136, EC 1.1.1.37). Catalysed by malate dehydrogenase: E6C60_2852.
* D-Fructose 1,6-bisphosphate => D-Fructose 6-phosphate. D-Fructose 1,6-bisphosphate + H2O <=> D-Fructose 6-phosphate + Orthophosphate (R00762, EC 3.1.3.11). Catalysed by fructose-1,6-bisphosphatase II: E6C60_3024.
* L-Serine => 5,10-Methylenetetrahydromethanopterin. L-Serine + 5,6,7,8-Tetrahydromethanopterin <=> 5,10-Methylenetetrahydromethanopterin + Glycine + H2O (R09099, EC 2.1.2.1). Catalysed by glycine hydroxymethyltransferase: E6C60_3912.
* 2-Phospho-D-glycerate <=> 3-Phospho-D-glycerate (R01518, EC 5.4.2.12). Catalysed by 2,3-bisphosphoglycerate-independent phosphoglycerate mutase: E6C60_0198.
* S-(Hydroxymethyl)glutathione => S-Formylglutathione. S-(Hydroxymethyl)glutathione + NAD+ <=> S-Formylglutathione + NADH + H+ (R06983, EC 1.1.1.284). Catalysed by S-(hydroxymethyl)glutathione dehydrogenase / alcohol dehydrogenase: E6C60_2285.

Modules complete in this genome:
* Serine biosynthesis, glycerate-3P => serine (M00020)
* Formaldehyde assimilation, ribulose monophosphate pathway (M00345)
